One subsystem of EMBL GEMs Corynebacterium marinum DSM 44953, a genome-scale metabolic model of Corynebacterium marinum DSM 44953: 3 reactions and 1 gene.
The model file names no subsystems; reactions are grouped by the subsystem or pathway that their identifiers have in BiGG, VMH, KEGG or MetaCyc, so a group may be only a fragment of its pathway.

1. Galactose 1 phosphate uridylyltransferase, EC 2.7.7.64
   Alpha-D-Galactose 1-phosphate + H+ + UTP <=> Diphosphate + UDPgalactose  (cytosol)
   Genes: WP_042621706.1

2. Beta-glucuronidase (tryptophanyl)
   H2O + Tryptophanyl-beta-D-glucuronide => D-Glucuronate + H+ + L-Tryptophan  (cytosol)

3. Glucuronosyltransferase (tryptophanyl)
   L-Tryptophan + UDP-D-glucuronate <=> UDP + Tryptophanyl-beta-D-glucuronide  (cytosol)

Subsystem: Galactose metabolism